Organism: Moorella mulderi DSM 14980. Proteins placed by automatic annotation (unreviewed entries).

Sub-pathway: L-glutamate 5-semialdehyde from L-glutamate
Step 1 of 2: glutamate 5-kinase (EC 2.7.2.11). Genes: proB (MOMUL_19550, A0A151AW75)
  L-glutamate + ATP = L-glutamyl 5-phosphate + ADP [RHEA:14877]
Step 2 of 2: glutamate-5-semialdehyde dehydrogenase (EC 1.2.1.41). Genes: proA_1 (MOMUL_19540, A0A151AW22)
  L-glutamate 5-semialdehyde + phosphate + NADP(+) = L-glutamyl 5-phosphate + NADPH + H(+) [RHEA:19541]

Sub-pathway: L-proline from L-glutamate 5-semialdehyde
Step 1 of 1: pyrroline-5-carboxylate reductase (EC 1.5.1.2). Genes: proC (MOMUL_11770, A0A151AY47)
  L-proline + NAD(+) = (S)-1-pyrroline-5-carboxylate + NADH + 2 H(+) [RHEA:14105]
  L-proline + NADP(+) = (S)-1-pyrroline-5-carboxylate + NADPH + 2 H(+) [RHEA:14109]

Pathway: L-proline biosynthesis (amino-acid biosynthesis) in Moorella mulderi DSM 14980.
